Pathway: Bacterial chemotaxis - Paraburkholderia phenoliruptrix
KEGG pathway bpx02030
Organism: Paraburkholderia phenoliruptrix (Prokaryotes > Bacteria > Betaproteobacteria > Paraburkholderia)
The steps and any description are KEGG's general ones. This genome's genes are matched to them by orthology.
Class: Cellular Processes > Cell motility

Interactions and regulation (reference wiring, genes placed by orthology)
- BUPH_03768 [cheA]/BUPH_01352 [cheA] activates BUPH_01355 [cheY]/BUPH_03762 [cheY]/BUPH_03769 [cheY], BUPH_01068 [cheB] group (BUPH_01068 [cheB], BUPH_00272 [cheB], BUPH_03763 [cheB], BUPH_01070 [cheBR], BUPH_08337 [cheBR]) and BUPH_01770 [cheV] by phosphorylation.
- BUPH_01068 [cheB] group activates and inhibits BUPH_00933 [mcp] group (BUPH_00933 [mcp], BUPH_01416 [mcp], BUPH_05879 [mcp], BUPH_01037 [mcp], BUPH_01109 [mcp], BUPH_06707 [mcp], BUPH_02705 [mcp], BUPH_01995 [mcp], BUPH_00669 [mcp], BUPH_01600 [mcp], BUPH_01620 [mcp], BUPH_02975 [mcp], BUPH_03017 [mcp], BUPH_01104 [mcp], BUPH_04838 [tsr], BUPH_03766 [tsr], BUPH_04225 [tsr], BUPH_01410 [tsr], BUPH_01957 [tsr], BUPH_05528 [tsr], BUPH_02037 [tsr]) and BUPH_01382 [aer] by demethylation.
- BUPH_01382 [aer] activates the complex of BUPH_03767 [cheW] + BUPH_03768 [cheA]/BUPH_01352 [cheA].
- BUPH_00933 [mcp] group activates the complex of BUPH_03767 [cheW] + BUPH_03768 [cheA]/BUPH_01352 [cheA].
- BUPH_01355 [cheY]/BUPH_03762 [cheY]/BUPH_03769 [cheY] acts indirectly on the complex of BUPH_03732 [fliN] + BUPH_03731 [fliM] + BUPH_03725 [fliG].
- BUPH_01355 [cheY]/BUPH_03762 [cheY]/BUPH_03769 [cheY] dissociates from BUPH_00185 [cheC]/BUPH_01328 [cheC].
- BUPH_00185 [cheC]/BUPH_01328 [cheC] binds BUPH_03764 [cheD].
- BUPH_03764 [cheD] activates BUPH_00933 [mcp] group and BUPH_01382 [aer].
- The complex of BUPH_03732 [fliN] + BUPH_03731 [fliM] + BUPH_03725 [fliG] acts indirectly on the complex of BUPH_00672 [motA]/BUPH_03771 [motA]/BUPH_05865 [motA] + BUPH_00671 [motB]/BUPH_03770 [motB]/BUPH_05866 [motB].
- BUPH_00273 [cheR] group (BUPH_00273 [cheR], BUPH_03765 [cheR], BUPH_01070 [cheBR], BUPH_08337 [cheBR]) activates and inhibits BUPH_00933 [mcp] group and BUPH_01382 [aer] by methylation.
- BUPH_03761 [cheZ] inhibits BUPH_01355 [cheY]/BUPH_03762 [cheY]/BUPH_03769 [cheY] by dephosphorylation.
- BUPH_03732 [fliN] inhibits BUPH_01355 [cheY]/BUPH_03762 [cheY]/BUPH_03769 [cheY] by dephosphorylation.
- D-Ribose activates BUPH_04447 [rbsB] group (BUPH_04447 [rbsB], BUPH_00380 [rbsB], BUPH_04452 [rbsB], BUPH_02919 [rbsB], BUPH_05457 [rbsB], BUPH_00182 [rbsB], BUPH_01051 [rbsB], BUPH_08536 [rbsB], BUPH_08563 [rbsB], BUPH_02568 [rbsB], BUPH_03413 [rbsB], BUPH_01105 [rbsB], BUPH_02032 [rbsB]).
- Dipeptide activates BUPH_04094 [dppA]/BUPH_03709 [dppA].
- Serine activates BUPH_04838 [tsr] group (BUPH_04838 [tsr], BUPH_03766 [tsr], BUPH_04225 [tsr], BUPH_01410 [tsr], BUPH_01957 [tsr], BUPH_05528 [tsr], BUPH_02037 [tsr]).
- BUPH_04838 [tsr] group activates the complex of BUPH_03767 [cheW] + BUPH_03768 [cheA]/BUPH_01352 [cheA].

Genes
- BUPH_00933: methyl-accepting chemotaxis protein [K03406]
- BUPH_01416: methyl-accepting chemotaxis sensory transducer [K03406]
- BUPH_05879: methyl-accepting chemotaxis protein [K03406]
- BUPH_01037: methyl-accepting chemotaxis protein [K03406]
- BUPH_01109: methyl-accepting chemotaxis protein [K03406]
- BUPH_06707: Methyl-accepting chemotaxis sensory transducer [K03406]
- BUPH_02705: methyl-accepting chemotaxis protein [K03406]
- BUPH_01995: methyl-accepting chemotaxis protein [K03406]
- BUPH_00669: methyl-accepting chemotaxis protein [K03406]
- BUPH_01600: Methyl-accepting chemotaxis protein [K03406]
- BUPH_01620: methyl-accepting chemotaxis protein [K03406]
- BUPH_02975: methyl-accepting chemotaxis protein [K03406]
- BUPH_03017: methyl-accepting chemotaxis protein [K03406]
- BUPH_01104: methyl-accepting chemotaxis protein I, serine sensor receptor [K03406]
- BUPH_04838: methyl-accepting chemotaxis protein I, serine sensor receptor [K05874]
- BUPH_03766: methyl-accepting chemotaxis sensory transducer [K05874]
- BUPH_04225: methyl-accepting chemotaxis sensory transducer [K05874]
- BUPH_01410: methyl-accepting chemotaxis protein II, aspartate sensor receptor [K05874]
- BUPH_01957: methyl-accepting chemotaxis sensory transducer [K05874]
- BUPH_05528: methyl-accepting chemotaxis sensory transducer [K05874]
- BUPH_02037: methyl-accepting chemotaxis protein I, serine sensor receptor [K05874]
- BUPH_01382: aerotaxis receptor [K03776]
- BUPH_04447: simple sugar transport system substrate-binding protein [K10439]
- BUPH_00380: periplasmic-binding protein/LacI transcriptional regulator [K10439]
- BUPH_04452: simple sugar transport system substrate-binding protein [K10439]
- BUPH_02919: ribose transport system substrate-binding protein [K10439]
- BUPH_05457: ribose transport system substrate-binding protein [K10439]
- BUPH_00182: ribose transport system substrate-binding protein [K10439]
- BUPH_01051: ribose transport system substrate-binding protein [K10439]
- BUPH_08536: ribose transport system substrate-binding protein [K10439]
- BUPH_08563: ribose transport system substrate-binding protein [K10439]
- BUPH_02568: ribose transport system substrate-binding protein [K10439]
- BUPH_03413: ribose transport system substrate-binding protein [K10439]
- BUPH_01105: periplasmic-binding protein/LacI transcriptional regulator [K10439]
- BUPH_02032: ribose transport system substrate-binding protein [K10439]
- BUPH_04094: peptide/nickel transport system substrate-binding protein [K12368]
- BUPH_03709: dipeptide transport system substrate-binding protein [K12368]
- BUPH_03768: two-component system, chemotaxis family, sensor kinase CheA [K03407; EC 2.7.13.3]
- BUPH_01352: two-component system, chemotaxis family, sensor kinase CheA [K03407; EC 2.7.13.3]
- BUPH_03767: purine-binding protein chemotaxis protein CheW [K03408]
- BUPH_01355: two-component system, chemotaxis family, response regulator CheY [K03413]
- BUPH_03762: two-component system, chemotaxis family, response regulator CheY [K03413]
- BUPH_03769: two-component system, chemotaxis family, response regulator CheY [K03413]
- BUPH_00185: chemotaxis protein CheC [K03410]
- BUPH_01328: chemotaxis protein CheC [K03410]
- BUPH_03761: chemotaxis protein CheZ [K03414]
- BUPH_01068: two-component system, chemotaxis family, response regulator CheB [K03412; EC 3.1.1.61, 3.5.1.44]
- BUPH_00272: two-component system, chemotaxis family, response regulator CheB [K03412; EC 3.1.1.61, 3.5.1.44]
- BUPH_03763: two-component system, chemotaxis family, response regulator CheB [K03412; EC 3.1.1.61, 3.5.1.44]
- BUPH_01070: two-component system, chemotaxis family, CheB/CheR fusion protein [K13924; EC 2.1.1.80, 3.1.1.61]
- BUPH_08337: signal transduction histidine kinase [K13924; EC 2.1.1.80, 3.1.1.61]
- BUPH_01770: two-component system, chemotaxis family, response regulator CheV [K03415]
- BUPH_03764: chemotaxis protein CheD [K03411; EC 3.5.1.44]
- BUPH_00273: chemotaxis protein methyltransferase CheR [K00575; EC 2.1.1.80]
- BUPH_03765: chemotaxis protein methyltransferase CheR [K00575; EC 2.1.1.80]
- BUPH_03725: flagellar motor switch protein FliG [K02410]
- BUPH_03731: flagellar motor switch protein FliM [K02416]
- BUPH_03732: flagellar motor switch protein FliN/FliY [K02417]
- BUPH_00672: chemotaxis protein MotA [K02556]
- BUPH_03771: chemotaxis protein MotA [K02556]
- BUPH_05865: chemotaxis protein MotA [K02556]
- BUPH_00671: chemotaxis protein MotB [K02557]
- BUPH_03770: chemotaxis protein MotB [K02557]
- BUPH_05866: chemotaxis protein MotB [K02557]
